Organism: Smithornis capensis. Proteins placed by automatic annotation (unreviewed entries).

Sub-pathway: acetoacetate from (S)-3-hydroxy-3-methylglutaryl-CoA
Step 1 of 1: hydroxymethylglutaryl-CoA lyase (EC 4.1.3.4). Genes: Hmgcll1 (SMICAP_R09672, A0A7K8QVE1), Hmgcl (SMICAP_R11275, A0A7K8R251)
  (3S)-3-hydroxy-3-methylglutaryl-CoA = acetoacetate + acetyl-CoA [RHEA:24404]

Pathway: (S)-3-hydroxy-3-methylglutaryl-CoA degradation (metabolic intermediate metabolism) in Smithornis capensis.
